Organism: Brassica oleracea
Source: MapMan bin assignment (PLAZA 5.0)

Catalytic component (4):
BolC2t06092H, BolC3t12699H, BolC5t34484H, BolC9t60080H

Regulatory component (4):
BolC3t20784H, BolC3t20335H, BolC1t00355H, BolC7t41052H

MapMan bin: Cellular respiration > tricarboxylic acid cycle > isocitrate dehydrogenase heterodimer
Identifier: 2.3.3
Parent bin: Cellular respiration > tricarboxylic acid cycle
Child terms with annotated genes: Cellular respiration > tricarboxylic acid cycle > isocitrate dehydrogenase heterodimer > catalytic component (4); Cellular respiration > tricarboxylic acid cycle > isocitrate dehydrogenase heterodimer > regulatory component (4)
